Pathway: Vitamin B6 metabolism - Megalobrama amblycephala (Wuchang bream)
KEGG pathway mamb00750
Organism: Megalobrama amblycephala (Wuchang bream) (Eukaryotes > Animals > Fishes > Cypriniformes)
Projected from a reference pathway through KEGG orthologs, so not all of it need apply to this organism.
Class: Metabolism > Metabolism of cofactors and vitamins

Reactions
* 2-Oxo-3-hydroxy-4-phosphobutanoate <=> O-Phospho-4-hydroxy-L-threonine. O-Phospho-4-hydroxy-L-threonine + 2-Oxoglutarate <=> 2-Oxo-3-hydroxy-4-phosphobutanoate + L-Glutamate (R05085, EC 2.6.1.52). Catalysed by phosphoserine aminotransferase: psat1 (125267829).
* Pyridoxine phosphate => Pyridoxal phosphate. Pyridoxine phosphate + Oxygen <=> Hydrogen peroxide + Pyridoxal phosphate (R00278, EC 1.4.3.5). Catalysed by pyridoxamine 5'-phosphate oxidase: pnpo (125255208).
* Pyridoxal => Pyridoxal phosphate. ATP + Pyridoxal <=> ADP + Pyridoxal phosphate (R00174, EC 2.7.1.35). Catalysed by pyridoxine kinase: pdxka (125269937), 125269969, pdxkb (125271979).
* Pyridoxal phosphate => Pyridoxal. Pyridoxal phosphate + H2O <=> Pyridoxal + Orthophosphate (R00173, EC 3.1.3.74). Catalysed by pyridoxal phosphatase: 125262472; pyridoxal phosphate phosphatase PHOSPHO2: phospho2 (125274121).
* Pyridoxal => 4-Pyridoxate. Pyridoxal + Oxygen + H2O <=> 4-Pyridoxate + Hydrogen peroxide (R01709, EC 1.2.3.1). Catalysed by aldehyde oxidase: aox5 (125254213), aox6 (125254220).
* Pyridoxine <=> Pyridoxal. Pyridoxine + Oxygen <=> Pyridoxal + Hydrogen peroxide (R01711, EC 1.4.3.5). Catalysed by pyridoxamine 5'-phosphate oxidase: pnpo.
* Pyridoxine => Pyridoxine phosphate. ATP + Pyridoxine <=> ADP + Pyridoxine phosphate (R01909, EC 2.7.1.35). Catalysed by pyridoxine kinase: pdxka, 125269969, pdxkb.
* Pyridoxine phosphate => Pyridoxine. Pyridoxine + Orthophosphate <=> Pyridoxine phosphate + H2O (R01911, EC 3.1.3.74). Catalysed by pyridoxal phosphatase: 125262472; pyridoxal phosphate phosphatase PHOSPHO2: phospho2.
* Pyridoxamine phosphate => Pyridoxal phosphate. Pyridoxamine phosphate + H2O + Oxygen <=> Pyridoxal phosphate + Ammonia + Hydrogen peroxide (R00277, EC 1.4.3.5). Catalysed by pyridoxamine 5'-phosphate oxidase: pnpo.
* Pyridoxamine <=> Pyridoxal. Pyridoxamine + H2O + Oxygen <=> Pyridoxal + Ammonia + Hydrogen peroxide (R01710, EC 1.4.3.5). Catalysed by pyridoxamine 5'-phosphate oxidase: pnpo.
* Pyridoxamine => Pyridoxamine phosphate. ATP + Pyridoxamine <=> ADP + Pyridoxamine phosphate (R02493, EC 2.7.1.35). Catalysed by pyridoxine kinase: pdxka, 125269969, pdxkb.
* Pyridoxamine phosphate => Pyridoxamine. Pyridoxamine + Orthophosphate <=> Pyridoxamine phosphate + H2O (R02494, EC 3.1.3.74). Catalysed by pyridoxal phosphatase: 125262472; pyridoxal phosphate phosphatase PHOSPHO2: phospho2.
